Protoheme biosynthesis in Nitratireductor mangrovi

Class: Porphyrin-containing compound metabolism. Proteins placed by automatic annotation (unreviewed entries).

Sub-pathway: protoheme from protoporphyrin-IX
Step 1 of 1: protoporphyrin ferrochelatase (EC 4.98.1.1); coproporphyrin ferrochelatase (EC 4.99.1.9). Genes: hemH (FQ775_21675, A0A5B8L4Z2)
  heme b + 2 H(+) = protoporphyrin IX + Fe(2+) [RHEA:22584]
  Fe-coproporphyrin III + 2 H(+) = coproporphyrin III + Fe(2+) [RHEA:49572]
